Organism: Tinamus guttatus. Proteins placed by automatic annotation (unreviewed entries).

Sub-pathway: CTP from cytidine
Step 1 of 3: uridine/cytidine kinase (EC 2.7.1.48). Genes: N309_07047 (A0A099Z309), N309_08511 (A0A099ZV95)
  uridine + ATP = UMP + ADP + H(+) [RHEA:16825]
  cytidine + ATP = CMP + ADP + H(+) [RHEA:24674]
Step 1 of 3: uridine/cytidine kinase (EC 2.7.1.48). Genes: N309_09064 (A0A099ZKV2)
  cytidine + ATP = CMP + ADP + H(+) [RHEA:24674]
  uridine + ATP = UMP + ADP + H(+) [RHEA:16825]

Pathway: CTP biosynthesis via salvage pathway (pyrimidine metabolism) in Tinamus guttatus.
